AGORA2 Lachnospira pectinoschiza ERR1022401: Urea cycle
Organism: Lachnospira pectinoschiza ERR1022401
6 reactions and 5 genes.
Reactions are grouped by the subsystem they have in other AGORA2 strains.

- Acetyl-CoA + L-glutamate => N-acetyl-L-glutamate(2-) + CoA + H+ in the cytoplasm. N-acetylglutamate synthase (EC 2.3.1.1), encoded by ERR1022401.contigs.RAST.CDS.2067.
- 2-acetamido-5-oxopentanoate + NADP+ + phosphate <=> N-acetyl-L-gamma-glutamyl phosphate(3-) + H+ + NADPH in the cytoplasm. N-acetyl-g-glutamyl-phosphate reductase (EC 1.2.1.38), encoded by ERR1022401.contigs.RAST.CDS.2066.
- L-Glutamate 5-semialdehyde => 1-Pyrroline-5-carboxylate + H2O + H+ in the cytoplasm. L-Glutamate 5-Semialdehyde Dehydratase (Spontaneous), no gene assigned.
- Carbamoyl phosphate + Ornithine <=> L-citrulline + H+ + phosphate in the cytoplasm. ornithine carbamoyltransferase (EC 2.1.3.3), encoded by ERR1022401.contigs.RAST.CDS.1783.
- H+ + Ornithine => CO2 + Putrescine in the cytoplasm. Ornithine Decarboxylase (EC 4.1.1.17), encoded by ERR1022401.contigs.RAST.CDS.2383.
- S-Adenosylmethioninamine + Putrescine => 5-Methylthioadenosine + H+ + Spermidine in the cytoplasm. Spermidine Synthase (EC 2.5.1.16), encoded by ERR1022401.contigs.RAST.CDS.1670.